GMP biosynthesis in Serratia odorifera DSM 4582

Class: Purine metabolism. Proteins placed by automatic annotation (unreviewed entries).

Sub-pathway: GMP from XMP (L-Gln route)
Step 1 of 1: GMP synthase (glutamine-hydrolyzing) (EC 6.3.5.2). Genes: guaA (HMPREF0758_2515, D4E2W5)
  XMP + L-glutamine + ATP + H2O = GMP + L-glutamate + AMP + diphosphate + 2 H(+) [RHEA:11680]
